Organism: Halalkaliarchaeum desulfuricum AArc-Sl, genome GCF_002952775.1 (Euryarchaeota); 10 of 14 orthologous groups of one pathway present.

- GlnS, Glutamyl-tRNA synthetase (COG0008; EC 6.1.1.17): AArcSl_RS11010 (WP_119819019.1, 589 aa)
  tRNA(Glu) + L-glutamate + ATP = L-glutamyl-tRNA(Glu) + AMP + diphosphate
- HemA, Glutamyl-tRNA reductase (COG0373; EC 1.2.1.70): AArcSl_RS15395 (WP_119821177.1, 453 aa), AArcSl_RS15895 (WP_119821352.1, 457 aa)
  (S)-4-amino-5-oxopentanoate + tRNA(Glu) + NADP(+) = L-glutamyl-tRNA(Glu) + NADPH + H(+)
- HemL, Glutamate-1-semialdehyde aminotransferase (COG0001; EC 5.4.3.8): AArcSl_RS07950 (WP_119817412.1, 445 aa)
  (S)-4-amino-5-oxopentanoate = 5-aminolevulinate
- HemB, Delta-aminolevulinic acid dehydratase (porphobilinogen synthase) (COG0113; EC 4.2.1.24): AArcSl_RS08625 (WP_119821840.1, 326 aa)
  2 5-aminolevulinate = porphobilinogen + 2 H2O + H(+)
- HemC, Porphobilinogen deaminase (COG0181; EC 2.5.1.61): AArcSl_RS00295 (WP_119813609.1, 364 aa)
  4 porphobilinogen + H2O = hydroxymethylbilane + 4 NH4(+)
- HemD, Uroporphyrinogen-III synthase (COG1587; EC 4.2.1.75): AArcSl_RS00300 (WP_119813611.1, 255 aa)
  hydroxymethylbilane = uroporphyrinogen III + H2O
- HemE, Uroporphyrinogen-III decarboxylase (COG0407; EC 4.1.1.37): AArcSl_RS07495 (WP_119817165.1, 335 aa), AArcSl_RS12445 (WP_119819757.1, 430 aa), AArcSl_RS12785 (WP_119819945.1, 431 aa)
  uroporphyrinogen III + 4 H(+) = coproporphyrinogen III + 4 CO2
- HemY, Protoporphyrinogen IX oxidase (COG1232; EC 1.3.3.4): AArcSl_RS09705 (WP_119818289.1, 445 aa), AArcSl_RS13480 (WP_217563456.1, 437 aa)
  protoporphyrinogen IX + 3 O2 = protoporphyrin IX + 3 H2O2
- HemH, Protoheme ferro-lyase (ferrochelatase) (COG0276; EC 4.99.1.1): AArcSl_RS07490 (WP_119817163.1, 352 aa)
- CysG2, Siroheme synthase (precorrin-2 oxidase/ferrochelatase domain) (COG1648; EC 1.3.1.76): AArcSl_RS16120 (WP_217563474.1, 222 aa)
  precorrin-2 + NAD(+) = sirohydrochlorin + NADH + 2 H(+)
Not found in this genome: HemF (COG0408), HemN (COG0635), FldA (COG0716), HemJ (COG1981)

Pathway or system: Heme biosynthesis.
